Aeromonas_bestiarum_S24_bc24__testmultiplegenomes_RAST_fbamodel_SEED_model (TheMEMOLab/SalmonMicrobialGenomeAtlas_SMGA): D-Glutamine and D-glutamate metabolism
Organism: Aeromonas bestiarum
3 reactions and 3 genes.
The model file names no subsystems; reactions are grouped by the subsystem or pathway that their identifiers have in BiGG, VMH, KEGG or MetaCyc, so a group may be only a fragment of its pathway.

1. UDP-N-acetylmuramate:L-alanine ligase (ADP-forming) (rxn02286_c0), EC 6.3.2.8
   ATP + L-Alanine + UDP-MurNAc => ADP + Phosphate + H+ + UDP-N-acetylmuramoyl-L-alanine  (cytosol_0)
   Genes: Aeromonas_bestiarum_S24_bc24__testmultiplegenomes.RAST.CDS.1103

2. UDP-N-acetylmuramoyl-L-alanine:D-glutamate ligase(ADP-forming) (rxn02008_c0), EC 6.3.2.9
   ATP + D-Glutamate + UDP-N-acetylmuramoyl-L-alanine => ADP + Phosphate + H+ + UDP-N-acetylmuramoyl-L-alanyl-D-glutamate  (cytosol_0)
   Genes: Aeromonas_bestiarum_S24_bc24__testmultiplegenomes.RAST.CDS.1100

3. glutamate racemase (rxn00193_c0), EC 5.1.1.3
   L-Glutamate <=> D-Glutamate  (cytosol_0)
   Genes: Aeromonas_bestiarum_S24_bc24__testmultiplegenomes.RAST.CDS.551

Genes: Aeromonas_bestiarum_S24_bc24__testmultiplegenomes.RAST.CDS.1103, Aeromonas_bestiarum_S24_bc24__testmultiplegenomes.RAST.CDS.1100, Aeromonas_bestiarum_S24_bc24__testmultiplegenomes.RAST.CDS.551